Siroheme biosynthesis in Mucilaginibacter conchicola

Class: Porphyrin-containing compound metabolism. Proteins placed by automatic annotation (unreviewed entries).

Sub-pathway: sirohydrochlorin from precorrin-2
Step 1 of 1: precorrin-2 dehydrogenase (EC 1.3.1.76). Genes: D0C36_02910 (A0A372NWM6)
  precorrin-2 + NAD(+) = sirohydrochlorin + NADH + 2 H(+) [RHEA:15613]
